Pathway: Ubiquinone and other terpenoid-quinone biosynthesis - Marinobacter similis
KEGG pathway msx00130
Organism: Marinobacter similis (Prokaryotes > Bacteria > other Gammaproteobacteria > Marinobacter)
Derived from the reference map by orthology, which does not show that the pathway is active here.
Class: Metabolism > Metabolism of cofactors and vitamins

Ubiquinone (UQ), also called coenzyme Q, and plastoquinone (PQ) are electron carriers in oxidative phosphorylation and photosynthesis, respectively. The quinoid nucleus of ubiquinone is derived from the shikimate pathway; 4-hydroxybenzoate is directly formed from chorismate in bacteria, while it can be formed from either chorismate or tyrosine in yeast. The following biosynthesis of terpenoid moiety involves reactions of prenylation, decarboxylation, and three hydroxylations alternating with three methylations. The order of these reactions are somewhat different between bacteria and yeast. Phylloquinone (vitamin K1), menaquinone (vitamin K2), and tocopherol (vitamin E) are fat-soluble vitamins. Phylloquinone is a compound present in all photosynthetic plants serving as a cofactor for photosystem I-mediated electron transport. Menaquinone is an obligatory component of the electron-transfer pathway in bacteria.

## Ubiquinone biosynthesis, prokaryotes, chorismate (+ polyprenyl-PP) => ubiquinol (module M00117, partly present)
Step 1: Chorismate <=> 4-Hydroxybenzoate. 4-Hydroxybenzoate + Pyruvate <=> Chorismate (R01302, EC 4.1.3.40). Catalysed by chorismate lyase: AU14_08095.
Step 2: 4-Hydroxybenzoate + all-trans-Polyprenyl diphosphate => 4-Hydroxy-3-polyprenylbenzoate. Reaction R05000. No gene is listed for this step.
Step 3: 4-Hydroxy-3-polyprenylbenzoate => 2-Polyprenylphenol. Reaction R04985. No gene is listed for this step.
Step 4: 2-Polyprenylphenol => 2-Polyprenyl-6-hydroxyphenol. 2-Polyprenylphenol + NADPH + H+ + Oxygen <=> 2-Polyprenyl-6-hydroxyphenol + NADP+ + H2O (R08768, EC 1.14.13.240). Catalysed by 2-polyprenylphenol 6-hydroxylase: AU14_18710.
Step 5: 2-Polyprenyl-6-hydroxyphenol => 2-Polyprenyl-6-methoxyphenol. 2-Polyprenyl-6-hydroxyphenol + S-Adenosyl-L-methionine <=> 2-Polyprenyl-6-methoxyphenol + S-Adenosyl-L-homocysteine (R08769, EC 2.1.1.222). Catalysed by 2-polyprenyl-6-hydroxyphenyl methylase / 3-demethylubiquinone-9 3-methyltransferase: AU14_17765.
Step 6: 2-Polyprenyl-6-methoxyphenol => 2-Methoxy-6-all-trans-polyprenyl-1,4-benzoquinol. Reaction R12658. No gene is listed for this step.
Step 7: 2-Methoxy-6-all-trans-polyprenyl-1,4-benzoquinol => 5-Methoxy-2-methyl-3-(all-trans-polyprenyl)benzene-1,4-diol. S-Adenosyl-L-methionine + 2-Methoxy-6-all-trans-polyprenyl-1,4-benzoquinol <=> S-Adenosyl-L-homocysteine + 5-Methoxy-2-methyl-3-(all-trans-polyprenyl)benzene-1,4-diol (R09737, EC 2.1.1.201). Catalysed by demethylmenaquinone methyltransferase / 2-methoxy-6-polyprenyl-1,4-benzoquinol methylase: ubiE (AU14_03865).
Step 8: 5-Methoxy-2-methyl-3-(all-trans-polyprenyl)benzene-1,4-diol => 3-Demethylubiquinol. 5-Methoxy-2-methyl-3-(all-trans-polyprenyl)benzene-1,4-diol + Reduced acceptor + Oxygen <=> 3-Demethylubiquinol + Acceptor + H2O (R12067, EC 1.14.99.60). Catalysed by 3-demethoxyubiquinol 3-hydroxylase: AU14_07965.
Step 9: 3-Demethylubiquinol => Ubiquinol. S-Adenosyl-L-methionine + 3-Demethylubiquinol <=> S-Adenosyl-L-homocysteine + Ubiquinol (R12657, EC 2.1.1.64). Catalysed by 2-polyprenyl-6-hydroxyphenyl methylase / 3-demethylubiquinone-9 3-methyltransferase: AU14_17765.

## Further reactions
- 1,4-Dihydroxy-2-naphthoyl-CoA => 1,4-Dihydroxy-2-naphthoate. 1,4-Dihydroxy-2-naphthoyl-CoA + H2O <=> 1,4-Dihydroxy-2-naphthoate + CoA (R07262, EC 3.1.2.28). Catalysed by 1,4-dihydroxy-2-naphthoyl-CoA hydrolase: AU14_10815.
- Demethylmenaquinol => Menaquinol. Demethylmenaquinol + S-Adenosyl-L-methionine <=> Menaquinol + S-Adenosyl-L-homocysteine (R09736, EC 2.1.1.163). Catalysed by demethylmenaquinone methyltransferase / 2-methoxy-6-polyprenyl-1,4-benzoquinol methylase: ubiE.
- Phylloquinone => Phylloquinol. Phylloquinone + NADH + H+ <=> Phylloquinol + NAD+ (R03816, EC 1.6.5.2). Catalysed by NAD(P)H dehydrogenase (quinone): AU14_17200.
- Links 2-Polyprenyl-3-methyl-6-methoxy-1,4-benzoquinone and 2-Polyprenyl-3-methyl-5-hydroxy-6-methoxy-1,4-benzoquinone. 2-Polyprenyl-3-methyl-6-methoxy-1,4-benzoquinone + Reduced acceptor + Oxygen <=> 2-Polyprenyl-3-methyl-5-hydroxy-6-methoxy-1,4-benzoquinone + Acceptor + H2O (R08775, EC 1.14.13.-). Catalysed by 3-demethoxyubiquinol 3-hydroxylase: AU14_07965.
- Menaquinone => Menaquinol. Menaquinone + H+ + NADH <=> Menaquinol + NAD+ (R02964, EC 1.6.5.2). Catalysed by NAD(P)H dehydrogenase (quinone): AU14_17200.
- 4-Hydroxybenzoyl-CoA => 4-Hydroxybenzoate. 4-Hydroxybenzoyl-CoA + H2O <=> 4-Hydroxybenzoate + CoA (R01301, EC 3.1.2.23). Catalysed by 4-hydroxybenzoyl-CoA thioesterase: AU14_00735.
- 2-Polyprenyl-6-methoxy-1,4-benzoquinone + S-Adenosyl-L-methionine <=> 2-Polyprenyl-3-methyl-6-methoxy-1,4-benzoquinone + S-Adenosyl-L-homocysteine (R08774). Catalysed by demethylmenaquinone methyltransferase / 2-methoxy-6-polyprenyl-1,4-benzoquinol methylase: ubiE.
